oxalate degradation VI

Organism: Physcomitrella patens
Source: MossCyc enzyme list, placed on PMN pathways by enzyme name (computationally predicted pathway/genome database)

Identifier: PWY-7985
Pathway class: Oxalate Degradation
Evidence in the reference record: computational

Summary (from the reference record of this pathway):
Oxalate is the most oxidized two-carbon compound. It is made in high concentrations by some plants and fungi and can reach high micromolar concentrations in soil. Oxalate is toxic to mammals but is metabolized by many bacteria and plants by various pathways. In high concentrations, it causes death in humans and animals because of its corrosive effects, while smaller amounts can cause various pathological disorders, including hyperoxaluria, calcium oxalate stones, pyridoxine deficiency, and even renal failure. In oxalate-accumulating plants, calcium oxalate crystal accumulation occurs in specialized idioblast cells. The crystals are thought to deter herbivore feeding [PMID 16514014] and may also serve a role in regulating free calcium levels [PMID 15862089]. EC 6.2.1.8, oxalate—CoA ligase, the key enzyme in this pathway, was originally reported from extracts of seeds from peas [PMID 13705596, 16655888] and eventually also from lupin, pumpkin and wheat germ [PMID 4288975]. The AAE3 gene that encodes the enzyme in Arabidopsis thaliana was discovered many years later. Assays with several carboxylic and fatty acids yielded very low activity, indicating that the enzyme is highly specific for oxalate. Two mutant strains were shown to have three-fold higher levels of oxalate compared with the wild type and to have reduced and delayed germination, indicating that the enzyme is required in Arabidopsis for oxalate degradation [PMID 22447686]. Studies of the orthologous enzyme from yeast suggested that the enzyme catalyzes the first step in an oxalate degradation pathway. Since no other oxalate degrading enzymes such as EC 4.1.1.2, oxalate decarboxylase, or EC 1.2.3.4, oxalate oxidase, have been found in yeast, the AAE3-dependent pathway of oxalate degradation may be the sole pathway of degrading oxalate to CO2 in yeast [PMID 24291261].

Reaction steps:
1. coenzyme A + oxalate + ATP => oxalyl-CoA + diphosphate + AMP (EC 6.2.1.8; OXALATE--COA-LIGASE-RXN)
   enzyme: oxalate--CoA ligase, encoded by Pp3c24_4490
2. H+ + oxalyl-CoA => CO2 + formyl-CoA (EC 4.1.1.8; OXALYL-COA-DECARBOXYLASE-RXN)
   enzyme: oxalyl-CoA decarboxylase, encoded by Pp3c3_25360
3. H2O + formyl-CoA => H+ + formate + coenzyme A (EC 3.1.2.10; FORMYL-COA-HYDROLASE-RXN)
   no enzyme is linked to this step in the database
4. formate + NAD+ => CO2 + NADH (EC 1.17.1.9; 1.2.1.2-RXN)
   enzyme: formate dehydrogenase, encoded by Pp3c16_11630, Pp3c15_21160

Genes (4): Pp3c24_4490, Pp3c3_25360, Pp3c16_11630, Pp3c15_21160
